Organism: Acidipropionibacterium virtanenii. Proteins placed by automatic annotation (unreviewed entries).

Sub-pathway: D-ribose 5-phosphate from beta-D-ribopyranose
Step 2 of 2: ribokinase (EC 2.7.1.15). Genes: rbsK_1 (JS278_00018, A0A344UPL9)
  D-ribose + ATP = D-ribose 5-phosphate + ADP + H(+) [RHEA:13697]

Pathway: D-ribose degradation (carbohydrate metabolism) in Acidipropionibacterium virtanenii.
